# Chromatin organisation > post-translational histone modification > histone deacetylation > HD1 histone deacetylase family > class-I histone deacetylase activities > SNL-HDA19 histone deacetylase complex > key scaffold component SNL

Organism: Oryza sativa ssp. indica
Source: MapMan bin assignment (PLAZA 5.0)

Genes assigned to this bin (1):
- OsR498G0100031800.01

Identifier: 12.3.2.1.1.2.2
Parent bin: Chromatin organisation > post-translational histone modification > histone deacetylation > HD1 histone deacetylase family > class-I histone deacetylase activities > SNL-HDA19 histone deacetylase complex
